Organism: Homo sapiens

Components:
1. TNNC2 (Troponin C, skeletal muscle, UniProt P02585)
2. IFI27L1 (Interferon alpha-inducible protein 27-like protein 1, UniProt Q96BM0)
3. C9orf78 (Splicing factor C9orf78, UniProt Q9NZ63)

hu.MAP: huMAP3_10048.1
Evidence: machine learning method evidence used in automatic assertion (ECO:0008004)

Complex: Predicted complex C9orf78-IFI27L1-TNNC2
Complex Portal accession: CPX-22681